Sphingolipid metabolism in unclassified Christensenellaceae-Catabacteriaceae (metagenomic species pangenome msp_0354)
Subsystem of Gut microbiome atlas model msp_0354, a genome-scale metabolic model of unclassified Christensenellaceae-Catabacteriaceae (metagenomic species pangenome msp_0354). It holds 4 reactions.
The model file names no subsystems; reactions are grouped by the subsystem or pathway that their identifiers have in BiGG, VMH, KEGG or MetaCyc, so a group may be only a fragment of its pathway.

reaction | equation | compartment | EC | gene rule | PMID
rxn02409: beta-D-Galactosyl-1,4-beta-D-glucosylceramide galactohydrolase | H2O + LacCer => beta D-Galactose + Glucocerebroside | cytosol | 3.2.1.23 | - | -
rxn02821: Acylneuraminyl hydrolase | H2O + GM4 => Neu5Ac + Cerebroside | cytosol | 3.2.1.18 | - | -
rxn11567: beta-D-Galactosyl-1,4-beta-D-glucosylceramide galactohydrolase | H2O + LacCer => Galactose + Glucocerebroside | cytosol | 3.2.1.23 | - | -
rxn11587: Digalactosylceramide galactohydrolase | H2O + Digalactosylceramide => Galactose + Cerebroside | cytosol | 3.2.1.22 | - | -